Organism: Gramella jeungdoensis. Proteins placed by automatic annotation (unreviewed entries).

Member. Genes: hypF (E2488_13865, A0A4Y8APH5)
  C-terminal L-cysteinyl-[HypE protein] + carbamoyl phosphate + ATP + H2O = C-terminal S-carboxamide-L-cysteinyl-[HypE protein] + AMP + phosphate + diphosphate + H(+) [RHEA:55636]

Pathway: [NiFe] hydrogenase maturation (protein modification) in Gramella jeungdoensis.
